Tyrosine metabolism - Neomonachus schauinslandi (Hawaiian monk seal)
KEGG pathway nsu00350
Organism: Neomonachus schauinslandi (Hawaiian monk seal) (Eukaryotes > Animals > Mammals > Carnivora)
The steps and any description are KEGG's general ones. This genome's genes are matched to them by orthology.
Class: Metabolism > Amino acid metabolism

[Tyrosine degradation, tyrosine => homogentisate (module M00044, complete in this genome)]
(1) L-Tyrosine => 3-(4-Hydroxyphenyl)pyruvate. L-Tyrosine + 2-Oxoglutarate <=> 3-(4-Hydroxyphenyl)pyruvate + L-Glutamate (R00734, EC 2.6.1.1, 2.6.1.5). Catalysed by tyrosine aminotransferase: TAT (110592190); aspartate aminotransferase, cytoplasmic: GOT1L1 (110573081), GOT1 (110589354); aspartate aminotransferase, mitochondrial: GOT2 (110592997). Alternatively: L-Tyrosine + H2O + Oxygen <=> 3-(4-Hydroxyphenyl)pyruvate + Ammonia + Hydrogen peroxide (R00729, EC 1.4.3.2). Catalysed by L-amino-acid oxidase: IL4I1 (110572712), 110575253.
(2) 3-(4-Hydroxyphenyl)pyruvate => Homogentisate. 3-(4-Hydroxyphenyl)pyruvate + Oxygen <=> Homogentisate + CO2 (R02521, EC 1.13.11.27). Catalysed by 4-hydroxyphenylpyruvate dioxygenase: HPD (110588310).
(3) Homogentisate => 4-Maleylacetoacetate. Homogentisate + Oxygen <=> 4-Maleylacetoacetate (R02519, EC 1.13.11.5). Catalysed by homogentisate 1,2-dioxygenase: HGD (110582454).
(4) 4-Maleylacetoacetate <=> 4-Fumarylacetoacetate (R03181, EC 5.2.1.2). Catalysed by maleylacetoacetate isomerase: GSTZ1 (110571473), 110579173.
(5) 4-Fumarylacetoacetate => Acetoacetate + Fumarate. Acetoacetate + Fumarate <=> 4-Fumarylacetoacetate + H2O (R01364, EC 3.7.1.2). Catalysed by fumarylacetoacetase: FAH (110572336).

[Catecholamine biosynthesis, tyrosine => dopamine => noradrenaline => adrenaline (module M00042, complete in this genome)]
(1) L-Tyrosine => 3,4-Dihydroxy-L-phenylalanine. L-Tyrosine + Oxygen <=> 3,4-Dihydroxy-L-phenylalanine + H2O (R00731, EC 1.14.18.1). Catalysed by tyrosinase: TYR (110570998). Alternatively: Tetrahydrobiopterin + L-Tyrosine + Oxygen <=> 3,4-Dihydroxy-L-phenylalanine + Dihydrobiopterin + H2O (R01815, EC 1.14.16.2). Catalysed by tyrosine 3-monooxygenase: TH (110576077).
(2) 3,4-Dihydroxy-L-phenylalanine => Dopamine. 3,4-Dihydroxy-L-phenylalanine <=> Dopamine + CO2 (R02080, EC 4.1.1.28). Catalysed by aromatic-L-amino-acid/L-tryptophan decarboxylase: DDC (110592621).
(3) Dopamine => L-Noradrenaline. Dopamine + 2 Ascorbate + Oxygen <=> L-Noradrenaline + 2 Monodehydroascorbate + H2O (R02535, EC 1.14.17.1). Catalysed by dopamine beta-monooxygenase: DBH (110581632).
(4) L-Noradrenaline => L-Adrenaline. S-Adenosyl-L-methionine + L-Noradrenaline <=> S-Adenosyl-L-homocysteine + L-Adrenaline (R02533, EC 2.1.1.28). Catalysed by phenylethanolamine N-methyltransferase: PNMT (110593247).

[Thyroid hormone biosynthesis, tyrosine => triiodothyronine/thyroxine (module M00043, complete in this genome)]
(1) L-Tyrosine => 3-Iodo-L-tyrosine. Hydroiodic acid + 3-Iodo-L-tyrosine <=> Iodine + L-Tyrosine (R03539, EC 1.11.1.8). Catalysed by thyroid peroxidase: TPO (110587338).
(2) 3-Iodo-L-tyrosine => 3,5-Diiodo-L-tyrosine. Hydroiodic acid + 3,5-Diiodo-L-tyrosine <=> 3-Iodo-L-tyrosine + Iodine (R03973, EC 1.11.1.8). Catalysed by thyroid peroxidase: TPO.
(3) 3,5-Diiodo-L-tyrosine => Triiodothyronine. 3-Iodo-L-tyrosine + 3,5-Diiodo-L-tyrosine + Hydrogen peroxide <=> Triiodothyronine + Dehydroalanine + 2 H2O (R03953, EC 1.11.1.8). Catalysed by thyroid peroxidase: TPO.
(4) From the product of step 2: 3,5-Diiodo-L-tyrosine => Thyroxine. 2 3,5-Diiodo-L-tyrosine + Hydrogen peroxide <=> Thyroxine + Dehydroalanine + 2 H2O (R03208, EC 1.11.1.8). Catalysed by thyroid peroxidase: TPO.

[Further reactions]
3,4-Dihydroxyphenylacetaldehyde => 3,4-Dihydroxyphenylacetate. 3,4-Dihydroxyphenylacetaldehyde + NAD+ + H2O <=> 3,4-Dihydroxyphenylacetate + NADH + H+ (R03300, EC 1.2.1.5). Catalysed by aldehyde dehydrogenase (NAD(P)+): ALDH3B2 (110576053), ALDH3B1 (110576056), 110584442.
3,4-Dihydroxyphenylacetate => Homovanillate. S-Adenosyl-L-methionine + 3,4-Dihydroxyphenylacetate <=> S-Adenosyl-L-homocysteine + Homovanillate (R03304, EC 2.1.1.6). Catalysed by catechol O-methyltransferase: COMT (110581117), 123323163.
3,4-Dihydroxyphenylacetaldehyde => 3,4-Dihydroxyphenylacetate. 3,4-Dihydroxyphenylacetaldehyde + NADP+ + H2O <=> 3,4-Dihydroxyphenylacetate + NADPH + H+ (R03302, EC 1.2.1.5). Catalysed by aldehyde dehydrogenase (NAD(P)+): ALDH3B2, ALDH3B1, 110584442.
L-Dopachrome <=> 5,6-Dihydroxyindole-2-carboxylate (R03673, EC 5.3.3.12). Catalysed by dopachrome tautomerase: DCT (110585843).
5,6-Dihydroxyindole-2-carboxylate => 5,6-Indolequinone-2-carboxylic acid. 2 5,6-Dihydroxyindole-2-carboxylate + Oxygen <=> 2 5,6-Indolequinone-2-carboxylic acid + 2 H2O (R08965, EC 1.14.18.-). Catalysed by tyrosinase-related protein 1: TYRP1 (110573793).
5,6-Dihydroxyindole => Indole-5,6-quinone. 2 5,6-Dihydroxyindole + Oxygen <=> 2 Indole-5,6-quinone + 2 H2O (R04884, EC 1.14.18.1). Catalysed by tyrosinase: TYR.
L-Tyrosine => Tyramine. L-Tyrosine <=> Tyramine + CO2 (R00736, EC 4.1.1.28). Catalysed by aromatic-L-amino-acid/L-tryptophan decarboxylase: DDC.
Tyramine => 4-Hydroxyphenylacetaldehyde. Tyramine + H2O + Oxygen <=> 4-Hydroxyphenylacetaldehyde + Ammonia + Hydrogen peroxide (R02382, EC 1.4.3.21, 1.4.3.4). Catalysed by monoamine oxidase: MAOB (110573035), MAOA (110573394); primary-amine oxidase: 110573214, 110573305, AOC2 (110573306).
4-Hydroxyphenylacetaldehyde <=> 4-Hydroxyphenylacetate. 4-Hydroxyphenylacetaldehyde + NAD+ + H2O <=> 4-Hydroxyphenylacetate + NADH + H+ (R02695, EC 1.2.1.5). Catalysed by aldehyde dehydrogenase (NAD(P)+): ALDH3B2, ALDH3B1, 110584442.
3-Fumarylpyruvate => Pyruvate + Fumarate. 3-Fumarylpyruvate + H2O <=> Fumarate + Pyruvate (R01085, EC 3.7.1.5). Catalysed by acylpyruvate hydrolase: FAHD1 (110587948).
Gentisate aldehyde => 2,5-Dihydroxybenzoate. 2,5-Dihydroxybenzoate + Hydrogen peroxide <=> Gentisate aldehyde + Oxygen + H2O (R02657, EC 1.2.3.1). Catalysed by aldehyde oxidase: 110591947, 110592050, 110592052.
4-Hydroxyphenylacetaldehyde <=> 4-Hydroxyphenylacetate. 4-Hydroxyphenylacetaldehyde + NADP+ + H2O <=> 4-Hydroxyphenylacetate + NADPH + H+ (R02697, EC 1.2.1.5). Catalysed by aldehyde dehydrogenase (NAD(P)+): ALDH3B2, ALDH3B1, 110584442.
L-Tyrosine => Dopaquinone. 3,4-Dihydroxy-L-phenylalanine + L-Tyrosine + Oxygen <=> Dopaquinone + 3,4-Dihydroxy-L-phenylalanine + H2O (R02078, EC 1.14.18.1). Catalysed by tyrosinase: TYR.
3-(4-Hydroxyphenyl)pyruvate <=> 2-Hydroxy-3-(4-hydroxyphenyl)propenoate (R03342, EC 5.3.2.1). Catalysed by phenylpyruvate tautomerase: MIF (110578395), 110580434.
Dopamine => 3,4-Dihydroxyphenylacetaldehyde. Dopamine + H2O + Oxygen <=> 3,4-Dihydroxyphenylacetaldehyde + Ammonia + Hydrogen peroxide (R04300, EC 1.4.3.21, 1.4.3.4). Catalysed by monoamine oxidase: MAOB, MAOA; primary-amine oxidase: 110573214, 110573305, AOC2.
Dopamine => 3-Methoxytyramine. S-Adenosyl-L-methionine + Dopamine <=> S-Adenosyl-L-homocysteine + 3-Methoxytyramine (R04301, EC 2.1.1.6). Catalysed by catechol O-methyltransferase: COMT, 123323163.
3-Methoxytyramine => 3-Methoxy-4-hydroxyphenylacetaldehyde. 3-Methoxytyramine + H2O + Oxygen <=> 3-Methoxy-4-hydroxyphenylacetaldehyde + Hydrogen peroxide + Ammonia (R04890, EC 1.4.3.4). Catalysed by monoamine oxidase: MAOB, MAOA.
3-Methoxy-4-hydroxyphenylacetaldehyde => Homovanillate. 3-Methoxy-4-hydroxyphenylacetaldehyde + NAD+ + H2O <=> Homovanillate + NADH + H+ (R04888, EC 1.2.1.5). Catalysed by aldehyde dehydrogenase (NAD(P)+): ALDH3B2, ALDH3B1, 110584442.
3-Methoxy-4-hydroxyphenylacetaldehyde => Homovanillate. 3-Methoxy-4-hydroxyphenylacetaldehyde + NADP+ + H2O <=> Homovanillate + NADPH + H+ (R04889, EC 1.2.1.5). Catalysed by aldehyde dehydrogenase (NAD(P)+): ALDH3B2, ALDH3B1, 110584442.
L-Noradrenaline => 3,4-Dihydroxymandelaldehyde. L-Noradrenaline + H2O + Oxygen <=> 3,4-Dihydroxymandelaldehyde + Ammonia + Hydrogen peroxide (R02532, EC 1.4.3.4). Catalysed by monoamine oxidase: MAOB, MAOA.
3,4-Dihydroxymandelaldehyde <=> 3,4-Dihydroxymandelate. 3,4-Dihydroxymandelaldehyde + NAD+ + H2O <=> 3,4-Dihydroxymandelate + NADH + H+ (R04882, EC 1.2.1.5). Catalysed by aldehyde dehydrogenase (NAD(P)+): ALDH3B2, ALDH3B1, 110584442.
3,4-Dihydroxymandelate <=> 3-Methoxy-4-hydroxymandelate. S-Adenosyl-L-methionine + 3,4-Dihydroxymandelate <=> S-Adenosyl-L-homocysteine + 3-Methoxy-4-hydroxymandelate (R04887, EC 2.1.1.6). Catalysed by catechol O-methyltransferase: COMT, 123323163.
3,4-Dihydroxymandelaldehyde <=> 3,4-Dihydroxymandelate. 3,4-Dihydroxymandelaldehyde + NADP+ + H2O <=> 3,4-Dihydroxymandelate + NADPH + H+ (R04883, EC 1.2.1.5). Catalysed by aldehyde dehydrogenase (NAD(P)+): ALDH3B2, ALDH3B1, 110584442.
L-Noradrenaline => L-Normetanephrine. S-Adenosyl-L-methionine + L-Noradrenaline <=> S-Adenosyl-L-homocysteine + L-Normetanephrine (R02534, EC 2.1.1.6). Catalysed by catechol O-methyltransferase: COMT, 123323163.
L-Normetanephrine => 3-Methoxy-4-hydroxyphenylglycolaldehyde. L-Normetanephrine + H2O + Oxygen <=> 3-Methoxy-4-hydroxyphenylglycolaldehyde + Ammonia + Hydrogen peroxide (R04893, EC 1.4.3.4). Catalysed by monoamine oxidase: MAOB, MAOA.
3-Methoxy-4-hydroxyphenylglycolaldehyde => 3-Methoxy-4-hydroxymandelate. 3-Methoxy-4-hydroxyphenylglycolaldehyde + NAD+ + H2O <=> 3-Methoxy-4-hydroxymandelate + NADH + H+ (R04891, EC 1.2.1.5). Catalysed by aldehyde dehydrogenase (NAD(P)+): ALDH3B2, ALDH3B1, 110584442.
3-Methoxy-4-hydroxyphenylglycolaldehyde => 3-Methoxy-4-hydroxymandelate. 3-Methoxy-4-hydroxyphenylglycolaldehyde + NADP+ + H2O <=> 3-Methoxy-4-hydroxymandelate + NADPH + H+ (R04892, EC 1.2.1.5). Catalysed by aldehyde dehydrogenase (NAD(P)+): ALDH3B2, ALDH3B1, 110584442.
L-Adrenaline => 3,4-Dihydroxymandelaldehyde. L-Adrenaline + H2O + Oxygen <=> 3,4-Dihydroxymandelaldehyde + Methylamine + Hydrogen peroxide (R02919, EC 1.4.3.4). Catalysed by monoamine oxidase: MAOB, MAOA.
L-Adrenaline => L-Metanephrine. S-Adenosyl-L-methionine + L-Adrenaline <=> S-Adenosyl-L-homocysteine + L-Metanephrine (R02920, EC 2.1.1.6). Catalysed by catechol O-methyltransferase: COMT, 123323163.
L-Metanephrine => 3-Methoxy-4-hydroxyphenylglycolaldehyde. L-Metanephrine + H2O + Oxygen <=> 3-Methoxy-4-hydroxyphenylglycolaldehyde + Hydrogen peroxide + Methylamine (R04894, EC 1.4.3.4). Catalysed by monoamine oxidase: MAOB, MAOA.
3,4-Dihydroxyphenylethyleneglycol <=> 3,4-Dihydroxymandelaldehyde. 3,4-Dihydroxyphenylethyleneglycol + NAD+ <=> 3,4-Dihydroxymandelaldehyde + NADH + H+ (R04880, EC 1.1.1.1). Catalysed by S-(hydroxymethyl)glutathione dehydrogenase / alcohol dehydrogenase: 110572115; alcohol dehydrogenase 1/7: 110572111; alcohol dehydrogenase 6: 110572141; alcohol dehydrogenase 4: ADH4 (110572113).
3,4-Dihydroxyphenylethyleneglycol => 3-Methoxy-4-hydroxyphenylethyleneglycol. S-Adenosyl-L-methionine + 3,4-Dihydroxyphenylethyleneglycol <=> S-Adenosyl-L-homocysteine + 3-Methoxy-4-hydroxyphenylethyleneglycol (R04881, EC 2.1.1.6). Catalysed by catechol O-methyltransferase: COMT, 123323163.

[Compounds on the reference map, across all species]
Pyruvate; Succinate; L-Tyrosine; Fumarate; Phenol; Acetoacetate; Succinate semialdehyde; 3,4-Dihydroxy-L-phenylalanine; Tyramine; Hydroquinone; Homogentisate; L-Noradrenaline; 2,5-Dihydroxybenzoate; 4-Hydroxyphenylacetate; L-Adrenaline; 4-Coumarate; Dopaquinone; 4-Maleylacetoacetate; 3,5-Diiodo-L-tyrosine; 4-Fumarylacetoacetate; 3,4-Dihydroxyphenylacetate; 3-(4-Hydroxyphenyl)pyruvate; Maleic acid; L-Dopachrome; Thyroxine; Rosmarinate; Maleylpyruvate; N-Methyltyramine; Triiodothyronine; 3-Fumarylpyruvate; 3-Iodo-L-tyrosine; 2-Oxohept-3-enedioate; 4-Chlorophenylacetate; Dopamine; 4-Hydroxyphenylacetaldehyde; (R)-3-(4-Hydroxyphenyl)lactate; 3,4-Dihydroxyphenylacetaldehyde; 3-(3,4-Dihydroxyphenyl)pyruvate; 5-Carboxy-2-oxohept-3-enedioate; 5,6-Dihydroxyindole-2-carboxylate; 5-Carboxymethyl-2-hydroxymuconate; 3-Amino-3-(4-hydroxyphenyl)propanoate; 2-Hydroxy-5-carboxymethylmuconate semialdehyde; 4-(L-Alanin-3-yl)-2-hydroxy-cis,cis-muconate 6-semialdehyde; 5-(L-Alanin-3-yl)-2-hydroxy-cis,cis-muconate 6-semialdehyde; 4-Hydroxyphenylacetyl-CoA; 2-Hydroxy-3-(4-hydroxyphenyl)propenoate; 3,4-Dihydroxyphenylethyleneglycol; 3,4-Dihydroxymandelaldehyde; 5,6-Dihydroxyindole; Indole-5,6-quinone; 3,4-Dihydroxymandelate; 3-Methoxy-4-hydroxyphenylacetaldehyde; Homovanillate; 3-Methoxy-4-hydroxyphenylglycolaldehyde; 3-Methoxy-4-hydroxymandelate; Gentisate aldehyde; 3-Methoxytyramine; L-Metanephrine; L-Normetanephrine; 3-Hydroxyphenylacetate; 3-Methoxy-4-hydroxyphenylethyleneglycol; 4-Hydroxyphenylacetylglutamic acid; p-Hydroxyphenylacetylglycine; 2-Hydroxyhepta-2,4-dienedioate; 2-Carboxy-2,3-dihydro-5,6-dihydroxyindole; 4-Hydroxyphenylethanol; Salidroside; Stizolobate; Stizolobinate; Hordenine; 2,4-Dihydroxyhept-2-enedioate; 3,4-Dihydroxyphenylpropanoate; Cysteinyldopa; Phaeomelanin; Eumelanin; 5,6-Indolequinone-2-carboxylic acid; (R)-3-(3,4-Dihydroxyphenyl)lactate; Atromentin

[Modules complete in this genome]
Thyroid hormone biosynthesis, tyrosine => triiodothyronine/thyroxine (M00043)
Catecholamine biosynthesis, tyrosine => dopamine => noradrenaline => adrenaline (M00042)
Tyrosine degradation, tyrosine => homogentisate (M00044)

[Related pathways]
Citrate cycle (TCA cycle); Phenylalanine metabolism; Phenylalanine, tyrosine and tryptophan biosynthesis; Pyruvate metabolism; Butanoate metabolism
